EMBL GEMs Streptomyces autolyticus CGMCC0516: Propanoate metabolism
Organism: Streptomyces autolyticus CGMCC0516
3 reactions and 9 genes.
The model file names no subsystems; reactions are grouped by the subsystem or pathway that their identifiers have in BiGG, VMH, KEGG or MetaCyc, so a group may be only a fragment of its pathway.

- ATP + CoA + Propionate (n-C3:0) → AMP + Propanoyl-CoA + Diphosphate in the cytosol. Acetyl-CoA synthase (propionate) (EC 6.2.1.17), encoded by WP_079256530.1 or WP_079256879.1 or WP_079259354.1 or WP_079260552.1.
- ATP + Bicarbonate + Propanoyl-CoA → ADP + H+ + (S)-Methylmalonyl-CoA + Phosphate in the cytosol. Propionyl-CoA carboxylase (EC 6.4.1.3), encoded by (WP_069870545.1 and WP_079257931.1) or (WP_069870545.1 and WP_079258024.1) or (WP_079257738.1 and WP_079258024.1).
- CoA + NAD+ + (S)-Methylmalonate semialdehyde → CO2 + NADH + Propanoyl-CoA in the cytosol. (S)-Methylmalonate semialdehyde:NAD+ oxidoreductase (CoA-propanoylating) (EC 1.2.1.27), encoded by WP_079257704.1.

Genes: WP_079256530.1, WP_079256879.1, WP_079259354.1, WP_079260552.1, WP_079257704.1, WP_069870545.1, WP_079257931.1, WP_079258024.1, WP_079257738.1